A KEGG organism pathway
Organism: Coturnix japonica (Japanese quail) (Eukaryotes > Animals > Birds > Galliformes)
Genes are placed on KEGG's reference pathway by orthology. The organism may not use every step.

## Reaction sequence 1 (genes listed for only part of it)
Step 1: D-Glucose 1-phosphate => UDP-glucose. UTP + D-Glucose 1-phosphate <=> Diphosphate + UDP-glucose (R00289, EC 2.7.7.9). Catalysed by UTP--glucose-1-phosphate uridylyltransferase: UGP2 (107310694).
Step 2: UDP-glucose => Amylose. UDP-glucose + Amylose <=> UDP + Amylose (R00292, EC 2.4.1.11). Catalysed by glycogen synthase: GYS2 (107316995); glycogenin: GYG2 (107305955), GYG1 (107318416).
Step 3: From the substrate of step 1: D-Glucose 1-phosphate => ADP-glucose. Reaction R00948. No gene is listed for this step.
Step 4: ADP-glucose => Amylose. Reaction R02421. No gene is listed for this step.
Step 5: Amylose <=> Starch (R02110, EC 2.4.1.18). Catalysed by 1,4-alpha-glucan branching enzyme: GBE1 (107322246).

## Reaction sequence 2
Step 1: Starch => D-Glucose 1-phosphate. Starch + Orthophosphate <=> Amylose + D-Glucose 1-phosphate (R02111, EC 2.4.1.1). Catalysed by glycogen phosphorylase: PYGM (107307130), 107310736, PYGL (107315529); glycogen debranching enzyme: AGL (107317427).
Step 2: D-Glucose 1-phosphate <=> D-Glucose 6-phosphate (R08639, EC 5.4.2.2). Catalysed by phosphoglucomutase: PGM1 (107317740).

## Further reactions
- D-Glucose => D-Glucose 6-phosphate. ATP + D-Glucose <=> ADP + D-Glucose 6-phosphate (R00299, EC 2.7.1.1, 2.7.1.2). Catalysed by hexokinase: HK1 (107315732), 107315745, 107323647, HK3 (107320403); glucokinase: GCK (107323664).
- D-Glucose 6-phosphate => D-Glucose. D-Glucose 6-phosphate + H2O <=> D-Glucose + Orthophosphate (R00303, EC 3.1.3.9). Catalysed by glucose-6-phosphatase: G6PC2 (107316743), G6PC3 (107325229), G6PC1 (107325302).
- D-Glucose 6-phosphate <=> D-Fructose 6-phosphate (R00771, EC 5.3.1.9). Catalysed by glucose-6-phosphate isomerase: GPI (107319333).
- D-Glucose 1-phosphate => alpha-D-Glucose 1,6-bisphosphate. 3-Phospho-D-glyceroyl phosphate + D-Glucose 1-phosphate <=> 3-Phospho-D-glycerate + alpha-D-Glucose 1,6-bisphosphate (R01660, EC 2.7.1.106). Catalysed by glucose-1,6-bisphosphate synthase: PGM2L1 (107308620).
- Cellobiose => D-Glucose. Cellobiose + H2O <=> 2 D-Glucose (R00306, EC 3.2.1.21). Catalysed by beta-glucosidase: 107323912.
- Cellodextrin => Cellobiose + D-Glucose. Cellodextrin + (n-2) H2O <=> (n-2) D-Glucose + Cellobiose (R02887, EC 3.2.1.21). Catalysed by beta-glucosidase: 107323912.
- Starch => D-Glucose. Starch + H2O <=> D-Glucose + Starch (R01790, EC 3.2.1.3). Catalysed by maltase-glucoamylase: 107307407, SI (107318345).
- Starch <=> Dextrin + Maltose (R02112, EC 3.2.1.1). Catalysed by alpha-amylase: 107317186, 107317338.
- Maltose => D-Glucose. Maltose + H2O <=> 2 D-Glucose (R00028, EC 3.2.1.20). Catalysed by alpha-glucosidase: 107308092; maltase-glucoamylase: 107307407, SI; lysosomal alpha-glucosidase: 107320667, GAA (107321973); neutral alpha-glucosidase C: GANC (107314752).
- Dextrin => D-Glucose. Dextrin + H2O <=> D-Glucose + Dextrin (R01791, EC 3.2.1.3). Catalysed by maltase-glucoamylase: 107307407, SI.
- Maltodextrin => Maltose. Maltodextrin + H2O <=> Maltose (R11262, EC 3.2.1.1). Catalysed by alpha-amylase: 107317186, 107317338.
- UDP-glucose => D-Glucose 1-phosphate. UDP-glucose + H2O <=> UMP + D-Glucose 1-phosphate (R00287, EC 3.6.1.9). Catalysed by ectonucleotide pyrophosphatase/phosphodiesterase family member 1/3: ENPP1 (107311741), ENPP3 (107311729).
- Sucrose => D-Glucose + D-Fructose. Sucrose + H2O <=> D-Fructose + D-Glucose (R00801, EC 3.2.1.20). Catalysed by alpha-glucosidase: 107308092; maltase-glucoamylase: 107307407, SI; lysosomal alpha-glucosidase: 107320667, GAA; neutral alpha-glucosidase C: GANC.
- D-Fructose => D-Fructose 6-phosphate. ATP + D-Fructose <=> ADP + D-Fructose 6-phosphate (R00760, EC 2.7.1.1). Catalysed by hexokinase: HK1, 107315745, 107323647, HK3.
- beta-D-Glucoside => D-Glucose. beta-D-Glucoside + H2O <=> D-Glucose + ROH (R03527, EC 3.2.1.21). Catalysed by beta-glucosidase: 107323912.

## Other genes on the map
- PGM2 (107313826): phosphoglucomutase-2 [K15779; EC 5.4.2.2, 5.4.2.7]

Name of this pathway: Starch and sucrose metabolism - Coturnix japonica (Japanese quail)
KEGG pathway cjo00500
Class: Metabolism > Carbohydrate metabolism

## Modules complete in this genome
- Glycogen degradation, glycogen => glucose-6P (M00855)
- Glycogen biosynthesis, glucose-1P => glycogen/starch (M00854)
